Organism: Brassica oleracea var. oleracea
Source: Boleracea_oleraceaCyc enzyme list, placed on PMN pathways by enzyme name (computationally predicted pathway/genome database)

Reaction steps:
1. S-methyl-5-thio-α-D-ribose 1-phosphate => 5-(methylsulfanyl)-ribulose 1-phosphate (EC 5.3.1.23)
   enzyme: 5-methylthioribose-1-phosphate isomerase, encoded by Bo6g095280, Bo7g026770
2. 5-(methylsulfanyl)-ribulose 1-phosphate => 5-(methylsulfanyl)-2,3-dioxopentyl 1-phosphate + H2O (EC 4.2.1.109)
   enzyme: methylthioribulose-1-phosphate dehydratase, encoded by Bo9g112780, Bo2g043400
3. 5-(methylsulfanyl)-2,3-dioxopentyl 1-phosphate => H+ + 2-hydroxy-5-(methylsulfanyl)-3-oxopent-1-enyl 1-phosphate (EC 5.3.2.5)
   enzyme: 2,3-diketo-5-methylthio-1-phosphopentane enolase, encoded by Bo9g112780
4. 2-hydroxy-5-(methylsulfanyl)-3-oxopent-1-enyl 1-phosphate + H2O => 1,2-dihydroxy-5-(methylsulfanyl)pent-1-en-3-one + phosphate (EC 3.1.3.87)
   enzyme: 2-hydroxy-3-keto-5-methylthiopentenyl-1- phosphate phosphatase, encoded by Bo9g112780
5. 1,2-dihydroxy-5-(methylsulfanyl)pent-1-en-3-one + dioxygen => H+ + 4-(methylsulfanyl)-2-oxobutanoate + formate (EC 1.13.11.54)
   enzyme: 1,2-dihydroxy-5-(methylthio)pent-1-en-3-one:oxygen oxidoreductase (formate-forming), encoded by Bo1g057540, Bo9g059320, Bo2g120570
6. 2-oxoglutaramate + L-methionine <=> L-glutamine + 4-(methylsulfanyl)-2-oxobutanoate (EC 2.6.1)
   enzyme: 2-oxo-4-methylthiobutanoate-glutamine aminotransferase, encoded by Bo6g121420, Bo6g082110
7. 2-oxoglutaramate + H2O => 2-oxoglutarate + ammonium (EC 3.5.1.3, 3.5.1.111)
   no enzyme is linked to this step in the database

Genes (9): Bo6g095280, Bo7g026770, Bo9g112780, Bo2g043400, Bo1g057540, Bo9g059320, Bo2g120570, Bo6g121420, Bo6g082110

Pathway name: S-methyl-5-thio-α-D-ribose 1-phosphate degradation I

Identifier: PWY-4361
Pathway class: S-methyl-5-thio-α-D-ribose 1-phosphate Degradation
Part of: L-methionine salvage cycle II (plants)
Linked pathways: S-methyl-5-thio-α-D-ribose 1-phosphate -> S-methyl-5'-thioadenosine degradation II; L-methionine -> S-adenosyl-L-methionine biosynthesis

Summary (from the reference record of this pathway):
General Background Polyamines, organic molecules with multiple amino groups, are critical for proper regulation of the cell cycle, and are synthesized in large amounts in rapidly growing cells. During polyamine synthesis L-methionine is consumed through the utilization of S-adenosyl-L-methionine (SAM), in a reaction that releases S-methyl-5'-thioadenosine (MTA) (see the pathway spermidine biosynthesis I for an example). MTA is a strong inhibitor of polyamine biosynthesis and transmethylation reactions, and its concentration is tightly regulated. This control is achieved through the methionine salvage I (bacteria and plants) pathway, where MTA is recycled through a series of reactions that convert its 5-methylthio-D-ribose moiety to L-methionine. About This Pathway The methionine salvage pathway is found in a wide variety of organisms, including bacteria, protozoa, plants and mammals. It has been partially characterized for a number of organisms, including rat [PMID 7852397, 7068632, 7007366], plants, yeast [PMID 3906034], bacteria and protozal parasites [PMID 8585735, 11443076]. The best characterized pathway is from the Gram-negative bacterium Klebsiella pneumoniae [PMID 8694776, 11371200, 9880484, 7852397, 8227039]. However, the initial steps of the methionine salvage pathway, between S-methyl-5'-thioadenosine (MTA) and 5-methylthioribulose-1-phosphate (MTRP), are different between microorganisms (such as the bacteria Klebsiella pneumoniae [PMID 8694776] and Bacillus subtilis [PMID 12022921]), protozoa (such as Giardia intestinalis and Plasmodium falciparum [PMID 2854458]) and mammalian cells. This pathway shows the methionine salvage pathway utilized by most bacteria. In all cases, MTRP is subsequently recycled to L-methionine by the same route. This metabolic differences in the first step of the pathway are being exploited for developing new drugs targeted against pathogenic microorganisms that utilize the MTA nucleosidase-MTR kinase pathway [PMID 2854458, 2153115, 1929327]. MTRP is coverted to 5-(methylthio)-2,3-dioxopentyl phosphate by the extraction of a water molecule, and the later is converted to 1,2-dihydroxy-5-(methylthio)pent-1-en-3-one by the enzyme 2,3-diketo-5-methylthiopentyl-1-phosphate enolase, which at least in some strains, such as Bacillus subtilis, is a member of the RubisCO protein family [PMID 17352497]. 1,2-dihydroxy-5-(methylthio)pent-1-en-3-one can be oxidized to 2-oxo-4-methylthiobutanoate (KMTB) non-enzymatically in the presence of air [PMID 7852397]. However, in the cell this reaction is catalyzed by the enzyme acireductone dioxygenase [Ni(II)-requiring] [PMID 11371200, 9880484]. It is yet unknown whether the non-enzymatic reaction occurs in vivo [PMID 7852397]. 1,2-dihydroxy-5-(methylthio)pent-1-en-3-one can also be oxidized to formate and 3-S-methylmercaptopropionate, which is a shunt of the methionine salvage pathway (see methylthiopropionate biosynthesis) [PMID 11371200, 9880484, 7852397]. Interestingly, the two reactions are catalyzed by enzymes that share a common polypeptide sequence and differ only in the metal ion present. The Fe-ARD enzyme catalyzes the conversion to 2-oxo-4-methylthiobutanoate, while the Ni-ARD enzyme produces 3-S-methylmercaptopropionate [PMID 12022880]. The purpose of this off-pathway reaction is yet unknown; it may, however, provide a mechanism for regulating L-methionine levels in vivo [PMID 11371200]. This Pathway in Plants: In plants, this methionine recycling pathway is known as the MTA or Yang Cycle. While studying the production of ethylene in apple fruit tissue, Baur and Yang noted that, although methionine was in quantities sufficient for the production of ethylene only for a few hours, ethylene was being produced for months. Since no volatile sulfur was detected, it was postulated that it was recycled to replenish the methionine pool. It was later shown that the methylthio group of MTA was recycled to methionine via 5'-methylthioribose (MTR) and 5'-methylthioribose-1-phosphate (MTR-1-P). It was initially thought that this methylthio group was transferred to a four carbon acceptor molecule such as homoserine to regenerate methionine. Later studies however showed that in plants, like in yeast cells, rat liver and bacterial extracts, the ribose moiety of MTA was also incorporated into the 2-aminobutyrate moiety of methionine. In animals, MTA is also recycled to methionine but not through the production of MTR. Instead, MTA is phosphorolytically cleaved by MTA phosphorylase (EC 2.4.2.28) to yield MTR-1-P. Although the participation of α-keto-γ-methylthiobutyric acid (KMB) as an intermediate in the Yang Cycle has been demonstrated in avocado extracts, little is known of the exact nature of the intermediates involved in the rest of the cycle. Key Notes on the plant Enzymes: Few enzymes have been characterized in plants for this pathway, and even fewer have been characterized with nucleic and/or protein sequences. The section of the pathway from SAM to MTR is fairly well characterized with enzymes purified from several species: methionine-adenosyltransferases (SAM), ACC synthases, MTA nucleosidases and MTR kinases. The latter part of the pathway, leading to the formation of KMB, has proven elusive. The conversion of KMB to methionine appears to occur rapidly as KMB does not seem to accumulate in plants. Recently, an enzyme from rice catalyzing the Fe2+-acireductone dioxygenase step (EC 1.13.11.54) has been isolated. This enzyme appears to have a preference for Fe2+ rather than Ni2+ suggesting the enzyme might be involved mostly in the methionine salvage I (bacteria and plants) rather than the shunt pathway producing the cytotoxic compound 3-S-methylthiopropionate (methylthiopropionate biosynthesis) [PMID 16297065]. Review: [PMID 19946895]
